One subsystem of AGORA2 Cellulomonas massiliensis MGYG HGUT 01416, a genome-scale metabolic model of Cellulomonas massiliensis MGYG HGUT 01416, version 2.01: 8 reactions and 3 genes.

- ATP + Cobinamide + H+ ⇌ Adenosyl cobinamide + triphosphate(5-) in the cytosol. Cobinamide adenyltransferase (EC 2.5.1.17), no gene assigned.
- Adenosyl cobinamide + GTP → Adenosyl cobinamide phosphate + GDP + H+ in the cytosol. Adenosyl cobinamide kinase (GTP) (EC 2.7.1.156), no gene assigned.
- Adenosyl cobinamide phosphate + GTP + H+ → Adenosine-GDP-cobinamide + Diphosphate in the cytosol. Adenosyl cobinamide phosphate guanyltransferase (EC 2.7.1.156), no gene assigned.
- Adenosine-GDP-cobinamide + N1-(alpha-D-ribosyl)-5,6-dimethylbenzimidazole → Adenosylcobalamin + GMP + H+ in the cytosol. Adenosylcobalamin 5-phosphate synthase (EC 3.1.3.73), no gene assigned.
- 2 S-Adenosyl-L-methionine + Coproporphyrinogen III → 2 CO2 + 2 5-Deoxyadenosine + 2 L-methionine + Protoporphyrinogen IX in the cytosol. Oxygen Independent coproporphyrinogen-III oxidase (EC 1.3.99.22), no gene assigned.
- N1-(5-Phospho-alpha-D-ribosyl)-5,6-dimethylbenzimidazole + H2O → phosphate + N1-(alpha-D-ribosyl)-5,6-dimethylbenzimidazole in the cytosol. alpha-ribazole 5-phosphate phosphatase (EC 3.1.3.-), encoded by Cellulomonas_massiliensis_MGYG_HGUT_01416__.RAST.CDS.2002.
- S-Adenosyl-L-methionine + Uroporphyrinogen III ⇌ S-Adenosyl-L-homocysteine + H+ + Precorrin 1 in the cytosol. S adenosyl L methionine uroporphyrinogen III C methyltransferase, encoded by Cellulomonas_massiliensis_MGYG_HGUT_01416__.RAST.CDS.2290 or Cellulomonas_massiliensis_MGYG_HGUT_01416__.RAST.CDS.645.
- S-Adenosyl-L-methionine + Precorrin 1 ⇌ S-Adenosyl-L-homocysteine + dihydrosirohydrochlorin in the cytosol. S adenosyl L methionine precorrin 1 C methyltransferase, encoded by Cellulomonas_massiliensis_MGYG_HGUT_01416__.RAST.CDS.2290 or Cellulomonas_massiliensis_MGYG_HGUT_01416__.RAST.CDS.645.

Genes: Cellulomonas_massiliensis_MGYG_HGUT_01416__.RAST.CDS.2290, Cellulomonas_massiliensis_MGYG_HGUT_01416__.RAST.CDS.645, Cellulomonas_massiliensis_MGYG_HGUT_01416__.RAST.CDS.2002

Subsystem: Vitamin B12 metabolism